# Phospholipid Biosynthesis (SMP0454819)

Organism: Alloprevotella tannerae ATCC 51259
Category: Metabolite Pathway / Metabolic
Propagated by homology from SMP0001017

## Summary
Phospholipids are membrane components in E. coli. The major phospholipids of E. coli are phosphatidylethanolamine, phosphatidylglycerol, and cardiolipin. All phospholipids contain sn-glycerol-3-phosphate esterified with fatty acids at the sn-1 and sn-2 positions. The reaction starts from a glycerone phosphate (dihydroxyacetone phosphate) produced in glycolysis. The glycerone phosphate is transformed into an sn-glycerol 3-phosphate (glycerol 3 phosphate) by NADPH-driven glycerol-3-phosphate dehydrogenase. sn-Glycerol 3-phosphate is transformed to a 1-acyl-sn-glycerol 3-phosphate (lysophosphatidic acid). This can be achieved by an sn-glycerol-3-phosphate acyltransferase that interacts either with a long-chain acyl-CoA or with an acyl-[acp]. The 1-acyl-sn-glycerol 3-phosphate is transformed into a 1,2-diacyl-sn-glycerol 3-phosphate (phosphatidic acid) through a 1-acylglycerol-3-phosphate O-acyltransferase. This compound is then converted into a CPD-diacylglycerol through a CTP phosphatidate cytididyltransferase. CPD-diacylglycerol can be transformed either into an L-1-phosphatidylserine or an L-1-phosphatidylglycerol-phosphate through a phosphatidylserine synthase or a phosphatidylglycerophosphate synthase, respectively. The L-1-phosphatidylserine transforms into L-1-phosphatidylethanolamine through a phosphatidylserine decarboxylase. On the other hand, L-1-phosphatidylglycerol-phosphate gets transformed into an L-1-phosphatidyl-glycerol through a phosphatidylglycerophosphatase. These 2 products combine to produce a cardiolipin and an ethanolamine. The L-1 phosphatidyl-glycerol can also interact with cardiolipin synthase resulting in a glycerol and a cardiolipin.

## Reactions among these elements
1. a CDP-diacylglycerol  + an L-1-phosphatidyl-glycerol  => a Cardiolipin + Cytidine monophosphate; enzyme: Cardiolipin synthase
2. an L-1-phosphatidyl-glycerol  => a Cardiolipin + Glycerol; enzyme: cardiolipin synthase
3. a CDP-diacylglycerol  + L-Serine => an L-1-Phosphatidylserine + Cytidine monophosphate; enzyme: CDP-diacylglycerol--serine O-phosphatidyltransferase

## Proteins
Glycerol-3-phosphate dehydrogenase; Phosphatidate cytidylyltransferase; Cardiolipin synthase; CDP-diacylglycerol--serine O-phosphatidyltransferase; Pyruvate dehydrogenase

## Genes in the diagram
GCWU000325_01363, GCWU000325_01475, GCWU000325_01077, cdsA, GCWU000325_01782, GCWU000325_02504, GCWU000325_01370, GCWU000325_02098, GCWU000325_01317, pssA

## Compounds and other labels in the diagram
a cardiolipin; a CDP-diacylglycerol; acyl-[acp] ; a holo-[acyl-carrier protein]; an L-1-phosphatidyl-glycerol; an L-1-Phosphatidylethanolamine; an L-1-phosphatidylglycerol-phosphate; an L-1-phosphatidylserine; Carbon dioxide; Coenzyme A; Cytidine monophosphate; Cytidine triphosphate; Dihydroxyacetone phosphate; Ethanolamine; Glycerol; Glycerol 3-phosphate; Hydrogen Ion; L-Serine; long-chain fatty acyl-CoA; Lysophosphatidic acid; NADP; NADPH; Phosphate; Phosphatidic Acid; Protein; Pyrophosphate; Water